# Glyoxylate and dicarboxylate metabolism - Pseudomonas marginalis
KEGG pathway pmab00630
Organism: Pseudomonas marginalis (Prokaryotes > Bacteria > other Gammaproteobacteria > Pseudomonas)
Projected from a reference pathway through KEGG orthologs, so not all of it need apply to this organism.
Only part of this genome's gene assignments is listed here.
Class: Metabolism > Carbohydrate metabolism

## Glyoxylate cycle (module M00012, partly present)
Step 1: Acetyl-CoA + Oxaloacetate <=> Citrate. Citrate + CoA <=> Acetyl-CoA + H2O + Oxaloacetate (R00351, EC 2.3.3.1, 2.3.3.5). Catalysed by citrate synthase: gltA (U0037_09070); 2-methylcitrate synthase: prpC (U0037_23190).
Step 2: Citrate <=> cis-Aconitate. Citrate <=> cis-Aconitate + H2O (R01325, EC 4.2.1.3). Catalysed by aconitate hydratase 2 / 2-methylisocitrate dehydratase: acnB (U0037_17445); aconitate hydratase A / 2-methylisocitrate dehydratase: acnA (U0037_07695).
Step 3: cis-Aconitate <=> Isocitrate. Isocitrate <=> cis-Aconitate + H2O (R01900, EC 4.2.1.3). Catalysed by aconitate hydratase 2 / 2-methylisocitrate dehydratase: acnB; aconitate hydratase A / 2-methylisocitrate dehydratase: acnA.
Step 4: Isocitrate => Glyoxylate. Isocitrate <=> Succinate + Glyoxylate (R00479, EC 4.1.3.1). Catalysed by isocitrate/methylisocitrate lyase: aceA (U0037_19065).
Step 5: Acetyl-CoA + Glyoxylate <=> (S)-Malate. (S)-Malate + CoA <=> Acetyl-CoA + H2O + Glyoxylate (R00472, EC 2.3.3.9). Catalysed by malate synthase: U0037_28265.
Step 6: (S)-Malate <=> Oxaloacetate. Reaction R00342.

## Further reactions
  Acetyl-CoA => Acetoacetyl-CoA. 2 Acetyl-CoA <=> CoA + Acetoacetyl-CoA (R00238, EC 2.3.1.9). Catalysed by acetyl-CoA C-acetyltransferase: U0037_15155, U0037_16480.
  2-Phosphoglycolate => Glycolate. 2-Phosphoglycolate + H2O <=> Glycolate + Orthophosphate (R01334, EC 3.1.3.18). Catalysed by phosphoglycolate phosphatase: U0037_23595.
  Hydrogen peroxide => Oxygen. 2 Hydrogen peroxide <=> Oxygen + 2 H2O (R00009, EC 1.11.1.6). Catalysed by catalase: katE (U0037_00355), katB (U0037_26805), U0037_27605.
  Glyoxylate + L-Glutamate => 2-Oxoglutarate + Glycine. Glycine + 2-Oxoglutarate <=> Glyoxylate + L-Glutamate (R00372, EC 2.6.1.-). Catalysed by 2-aminoadipate transaminase: U0037_21840.
  Glyoxylate => Glycine. L-Alanine + Glyoxylate <=> Pyruvate + Glycine (R00369, EC 2.6.1.-). Catalysed by 2-aminoadipate transaminase: U0037_21840.
  Glycine => L-Serine. 5,10-Methylenetetrahydrofolate + Glycine + H2O <=> Tetrahydrofolate + L-Serine (R00945, EC 2.1.2.1). Catalysed by glycine hydroxymethyltransferase: glyA (U0037_26760), glyA (U0037_28410).
  Glycine => Ammonia. Glycine + Tetrahydrofolate + NAD+ <=> 5,10-Methylenetetrahydrofolate + Ammonia + CO2 + NADH + H+ (R01221, EC 1.4.1.27). Catalysed by glycine cleavage system P protein (glycine dehydrogenase): gcvP (U0037_24510); dihydrolipoyl dehydrogenase: lpdA (U0037_09105), lpdA (U0037_19825); glycine cleavage system T protein (aminomethyltransferase): gcvT (U0037_24520), gcvT (U0037_29510); glycine cleavage system H protein: gcvH (U0037_24505), gcvH (U0037_29505).
  Glyoxylate => 2-Hydroxy-3-oxopropanoate. 2 Glyoxylate <=> 2-Hydroxy-3-oxopropanoate + CO2 (R00013, EC 4.1.1.47). Catalysed by tartronate-semialdehyde synthase: gcl (U0037_09010).
  L-Glutamate => L-Glutamine. ATP + L-Glutamate + Ammonia <=> ADP + Orthophosphate + L-Glutamine (R00253, EC 6.3.1.2). Catalysed by glutamine synthetase: glnA (U0037_01745), U0037_10855.
  4-Hydroxy-2-oxoglutarate <=> Pyruvate + Glyoxylate (R00470, EC 4.1.3.42). Catalysed by 2-dehydro-3-deoxyphosphogluconate aldolase / (4S)-4-hydroxy-2-oxoglutarate aldolase: U0037_24225.
  N-Formylderivatives => Formate. Formamide + H2O <=> Formate + Ammonia (R00524, EC 3.5.1.49). Catalysed by formamidase: fmdA (U0037_12690).
  N-Formylderivatives => Formate. N-Formyl-L-glutamate + H2O <=> Formate + L-Glutamate (R00525, EC 3.5.1.68). Catalysed by N-formylglutamate deformylase: hutG (U0037_01855).
  N-Formylderivatives => Formate. 10-Formyltetrahydrofolate + H2O <=> Formate + Tetrahydrofolate (R00944, EC 3.5.1.10). Catalysed by formyltetrahydrofolate deformylase: purU (U0037_11650), purU (U0037_11705), purU (U0037_24715), purU (U0037_28385).
  N-Formylderivatives => Formate. L-Formylkynurenine + H2O <=> Formate + L-Kynurenine (R01959, EC 3.5.1.9). Catalysed by arylformamidase: kynB (U0037_26065).

## Modules complete in this genome
  Glycine cleavage system (M00621)
